Ascorbate and aldarate metabolism - Paraburkholderia bryophila
KEGG pathway pbry00053
Organism: Paraburkholderia bryophila (Prokaryotes > Bacteria > Betaproteobacteria > Paraburkholderia)
Genes are placed on KEGG's reference pathway by orthology. The organism may not use every step.
Class: Metabolism > Carbohydrate metabolism

Reactions:
  UDP-glucose => UDP-glucuronate. UDP-glucose + H2O + 2 NAD+ <=> UDP-glucuronate + 2 NADH + 2 H+ (R00286, EC 1.1.1.22). Catalysed by UDPglucose 6-dehydrogenase: NDK50_09235, NDK50_16050, NDK50_23810.
  L-Gulonate <=> L-Gulono-1,4-lactone. L-Gulono-1,4-lactone + H2O <=> L-Gulonate (R02933, EC 3.1.1.17). Catalysed by gluconolactonase: NDK50_23935.
  L-Galactose => L-Galactono-1,4-lactone. L-Galactose + NAD+ <=> L-Galactono-1,4-lactone + NADH + H+ (R07675, EC 1.1.1.122). Catalysed by D-threo-aldose 1-dehydrogenase: NDK50_35870.
  D-Glucuronolactone <=> D-Glucarate. D-Glucuronolactone + NAD+ + 2 H2O <=> D-Glucarate + NADH + H+ (R02957, EC 1.2.1.3). Catalysed by aldehyde dehydrogenase (NAD+): NDK50_04420, NDK50_05845, NDK50_06445, NDK50_32770, NDK50_33480, NDK50_33660.
  D-Glucarate <=> 5-Dehydro-4-deoxy-D-glucarate. D-Glucarate <=> 5-Dehydro-4-deoxy-D-glucarate + H2O (R02752, EC 4.2.1.40). Catalysed by glucarate dehydratase: gudD (NDK50_23545).
  5-Dehydro-4-deoxy-D-glucarate <=> 2,5-Dioxopentanoate. 5-Dehydro-4-deoxy-D-glucarate <=> 2,5-Dioxopentanoate + H2O + CO2 (R02279, EC 4.2.1.41). Catalysed by 5-dehydro-4-deoxyglucarate dehydratase: kdgD (NDK50_30350).
  2,5-Dioxopentanoate <=> 2-Oxoglutarate. 2,5-Dioxopentanoate + NADP+ + H2O <=> 2-Oxoglutarate + NADPH + H+ (R00264, EC 1.2.1.26, 1.2.1.3). Catalysed by aldehyde dehydrogenase (NAD+): NDK50_04420, NDK50_05845, NDK50_06445, NDK50_32770, NDK50_33480, NDK50_33660; 2,5-dioxopentanoate dehydrogenase: NDK50_12440, NDK50_30370.
  5-Dehydro-4-deoxy-D-glucarate <=> 2-Hydroxy-3-oxopropanoate + Pyruvate. 5-Dehydro-4-deoxy-D-glucarate <=> Pyruvate + 2-Hydroxy-3-oxopropanoate (R02754, EC 4.1.2.20). Catalysed by 2-dehydro-3-deoxyglucarate aldolase: NDK50_00390, garL (NDK50_30375).
  2-Hydroxy-3-oxopropanoate + Pyruvate <=> 2-Dehydro-3-deoxy-D-glucarate (R03277, EC 4.1.2.20). Catalysed by 2-dehydro-3-deoxyglucarate aldolase: NDK50_00390, garL.
  D-Glucarate <=> 2-Dehydro-3-deoxy-D-glucarate. D-Glucarate <=> 2-Dehydro-3-deoxy-D-glucarate + H2O (R08056, EC 4.2.1.40). Catalysed by glucarate dehydratase: gudD.
  2-Dehydro-3-deoxy-L-arabinonate <=> 2,5-Dioxopentanoate. 2-Dehydro-3-deoxy-L-arabinonate <=> 2,5-Dioxopentanoate + H2O (R02278, EC 4.2.1.43). Catalysed by 2-keto-3-deoxy-L-arabinonate dehydratase: NDK50_12435, NDK50_25490.
  D-Galacturonate => D-Galactaro-1,5-lactone. D-Galacturonate + NAD+ <=> D-Galactaro-1,5-lactone + NADH + H+ (R10841, EC 1.1.1.203). Catalysed by uronate dehydrogenase: NDK50_30340, NDK50_30395.
  L-Arabinono-1,4-lactone <=> L-Arabinonate. L-Arabinono-1,4-lactone + H2O <=> L-Arabinonate (R02526, EC 3.1.1.15). Catalysed by L-arabinonolactonase: NDK50_18155.
  L-Arabinonate <=> 2-Dehydro-3-deoxy-L-arabinonate. L-Arabinonate <=> 2-Dehydro-3-deoxy-L-arabinonate + H2O (R02522, EC 4.2.1.25). Catalysed by L-arabonate dehydrase: NDK50_21130.
  D-Galactarate <=> 5-Dehydro-4-deoxy-D-glucarate. D-Galactarate <=> 5-Dehydro-4-deoxy-D-glucarate + H2O (R05608, EC 4.2.1.42). Catalysed by galactarate dehydratase: garD (NDK50_30345).
